# RNA biosynthesis > DNA-dependent RNA polymerase complexes > RNA polymerase I complex > subunit NRPA11

Organism: Beta vulgaris subsp. vulgaris
Source: MapMan bin assignment (MapMan store resource 534)

Genes assigned to this bin (1):
- bv7_172960_hzek

Identifier: 15.1.1.7
Parent bin: RNA biosynthesis > DNA-dependent RNA polymerase complexes > RNA polymerase I complex
